momilactone A biosynthesis

Organism: Oryza sativa japonica
Source: OryzaCyc PMN 17 (computationally predicted pathway/genome database)

Identifier: PWY-7477
Pathway class: Terpenoid Phytoalexin Biosynthesis
Linked pathways: (-)-9β-pimara-7,15-diene -> diterpene phytoalexins precursors biosynthesis
References: PMID 16956633, 12126415, 18071239, 19820317, 19662496, 20921179, 18216259, 20615111, 15341631, 15542489, 17141283, 19635799, 17498837, 18045629, 12226190, 15077625, 12081533, 12809715, 21758010, 21175892, 22215681, 17872948, 21620514, 19232772

Summary:
Supporting evidence for this pathway in Oryza sativa Japonica Group: Enzyme(s) that catalyzes one or more of the key reactions in this pathway were predicted in Oryza sativa Japonica Group. Summary from MetaCyc: Rice (Oryza sativa) is capable of producing a broad scope of about 15 different types of antimicrobial compounds in response to pathogenic attacks, for instance by the rice blast fungus Magnaporthe oryzae [PMID 16956633, 20615111]. Apart from the flavanone (2S)-sakuranetin (see sakuranetin biosynthesis) all other phytoalexins formed in rice are diterpenoids such as momilactones (this pathway), phytocassanes (see phytocassanes biosynthesis, shared reactions), oryzalide (see oryzalide A biosynthesis) and oryzalexine (see oryzalexin D and E biosynthesis, oryzalexin A, B, and C biosynthesis, oryzalexin S). The latter belong to the labdane-related diterpenoids which basic formation is realized by bicyclyzation of geranylgeranyl pyrophosphate catalyzed by copalyl/labdadienyl diphosphate synthases (CPS) [PMID 15341631, 15542489]. The further cyclization/rearrangement of the resulting 9α-copalyl pyrophosphate or (-)-ent-copalyl pyrophosphate are carried out by proteins of the kaurene synthase like (KSL) type (see diterpene phytoalexins precursors biosynthesis) [PMID 17141283] to form the various olefins which give rise to the above mentioned diterpenoid phytoalexin subclasses. In contrast to microbes where gene clusters of co-regulated genes referred to as operons are a common feature in their genetic makeup [PMID 18216259] higher plants are rather known for the disparate distribution of unlinked genes in their genomes [PMID 19662496]. However, the discovery of physically linked groups of genes which are functionally connected and coregulated are an emerging theme in plant metabolism [PMID 20921179]. So far only a few of those gene clusters have been reported such as for the biosynthesis of benzoxazinoids in maize (see DIBOA-glucoside biosynthesis), the triterpenoids avenacins in oat (see avenacin A-1 biosynthesis, avenacin A-2 biosynthesis) and thalianol in Arabidopsis (see thalianol and derivatives biosynthesis) and the various diterpenoid phytoalexin classes in rice (this pathway, oryzalexin D and E biosynthesis, oryzalide A biosynthesis, phytocassanes biosynthesis, shared reactions) which originate from biosynthetic gene clusters on chromosome 2 and 4 [PMID 19662496]. According to their function as defense compounds against pathogen attacks the momilactones biosynthesis is inducible by various chemical and environmental factors such as the elicitors chitin oligosaccharide [PMID 19635799], cholate [PMID 18045629] and UV [PMID 17498837] and is also triggered by the plant hormone (-)-jasmonate [PMID 12226190]. Besides their role as phytoalexins momilactone A and momilactone B have been recognized as allelochemicals [PMID 15077625] involved in fending off the invasion of neighboring plants such as Lepidium sativum (cress) and Lactuca sativa (lettuce) [PMID 12809715, 12081533], Echinochloa crus-galli (barnyardgrass) [PMID 21758010] and Alisma plantago-aquatica (mad-dog weed, common water plantain). Momilactones have first been discovered in rice, characterized as growth inhibitors and structural elucidated and are one of the few natural diterpenoid phytoalexins for which a total synthesis in the laboratory has been achieved [PMID 12126415]. Although all of the diterpenoid phytoalexis observed in rice seem rather specific and appear to be restricted to the plant family Poaceae exceptions occur which indicate a broader distribution of these compounds within the realm of plants. Besides in rice momilactone A and momilactone B have been reported in the bryophytes, i.e. the moss Hypnum plumaeforme [PMID 18071239] where they are secreted in the environment proposed to act as phytoalexins and allelopathic agents to ensure pure and healthy colonies of the moss [PMID 19820317]. The occurrence of both mamilactones in the taxonomically distant moss has been discussed as a convergent or parallel evolution event reinforcing the defense system of the respective plants [PMID 21620514]. As observed in rice (-)-jasmonate also induces the biosynthesis of momilactones in Hypnum plumaeforme indicating that the formation of momilactones relates to biotic and abiotic stressors to which the moss might be exposed [PMID 19232772]. The momilactone A biosynthesis pathway and its reaction sequence is only partially known. The function of the cytochrome P450 dependend syn-pimaradiene oxidase (CYP99A3) catalyzing the formation of the momilactone intermediate (-)-9β-pimara-7,15-dien-19-oate has been determined, its encoding gene identified and the biochemistry of the reaction characterized. The observed transformation on C19 from a methyl to a carboxylic acid is one of the structural features of momilactone A [PMID 21175892] and the enzyme has been shown to be part of the momilactone biosynthetic gene cluster [PMID 17872948]. In order to complete the eponymous 19,6-γ-lactone ring of momilactone A the C6β-position must be hydroxylated which has been demonstrated with a multifunctional cytochrome P450 dependent 6-hydroxylase which utilized (-)-9β-pimara-7,15-diene yielding 6β-hydroxy-syn-pimaradiene [PMID 22215681]. However, it remains to be corroborated if this enzyme is involved at all and if so at what point of the biosynthetic sequence the 6β-hydroxylation occurs. The last step of the momilactone A formation is realized by the momilactone A synthase which catalyzes the ketonization of the hydroxyl group at C3 [PMID 17872948].

Reactions in order:
1. (-)-9β-pimara-7,15-diene + dioxygen + Red-NADPH-Hemoprotein-Reductases => (-)-9β-pimara-7,15-dien-19-ol + Ox-NADPH-Hemoprotein-Reductases + H2O (RXN-12880)
   enzyme: cytochrome P450 dependent 9β-pimara-7,15-diene monooxygenase, encoded by CYP99A3 (Os04g0178400); activated by (-)-jasmonate; evidence: PMID 21175892, 17872948. Note: Utilizing the recoded and N-terminally modified gene of CYP999A3 from Oryza sativa and expressing the rCYP99A3 in E. coli the molecular function of the cytochrome P450 dependent CYP99A3 as a 9β-pimara-7,15-diene oxidase has been demonstrated. CYP99A3 catalyzes the sequential oxidation of the C-19 methyl group of (-)-9β-pimara-7,15-diene to yield (-)-9β-pimara-7,15-dien-19-oate. Those oxidation steps include the transient formation of an diterpenoid alcohol ((-)-9β-pimara-7,15-dien-19-ol), an diterpenoid aldehyde ((-)-9β-pimara-7,15-dien-19-al) and finally the diterpenoid carboxylic acid |(-)-9β-pimara-7,15-dien-19-oate), considered an early intermediate in the momilactone A synthesis which is supported by its natural occurrence in Oryza sativa. In addition, the C19 transformation appears to be a requirement towards the formation of the 19,6-γ-lactone ring which not only finalizes the core structure of styrene but is also eponymous for the compound [PMID 21175892]. The involvement of CYP99A3 had already been indicated by the strong suppression of momilactone biosynthesis when CYP99A3 was knocked-out in Oryza sativa [PMID 17872948]. CYP99A3 was also able to catalyze the same oxidation sequence with 9β-stemod-13(17)-ene to form 9β-stemod-13(17)-en-19-oate via 9β-stemod-13(17)-en-19-ol and 9β-stemod-13(17)-en-19-al. Although those compounds have not yet been identified in Oryza it might provide indication towards the metabolic fate of the ambiguous 9β-stemod-13(17)-ene [PMID 21175892].
2. (-)-9β-pimara-7,15-dien-19-ol + dioxygen + Red-NADPH-Hemoprotein-Reductases => (-)-9β-pimara-7,15-dien-19-al + Ox-NADPH-Hemoprotein-Reductases + H2O (RXN-12881)
   enzyme: cytochrome P450 dependent 9β-pimara-7,15-dien-19-ol monooxygenase, encoded by CYP99A3 (Os04g0178400); activated by (-)-jasmonate; evidence: PMID 21175892, 17872948. Note: Utilizing the recoded and N-terminally modified gene of CYP999A3 from Oryza sativa and expressing the rCYP99A3 in E. coli the molecular function of the cytochrome P450 dependent CYP99A3 as a 9β-pimara-7,15-diene oxidase has been demonstrated. CYP99A3 catalyzes the sequential oxidation of the C-19 methyl group of (-)-9β-pimara-7,15-diene to yield (-)-9β-pimara-7,15-dien-19-oate. Those oxidation steps include the transient formation of an diterpenoid alcohol ((-)-9β-pimara-7,15-dien-19-ol), an diterpenoid aldehyde ((-)-9β-pimara-7,15-dien-19-al) and finally the diterpenoid carboxylic acid |(-)-9β-pimara-7,15-dien-19-oate), considered an early intermediate in the momilactone A synthesis which is supported by its natural occurrence in Oryza sativa. In addition, the C19 transformation appears to be a requirement towards the formation of the 19,6-γ-lactone ring which not only finalizes the core structure of styrene but is also eponymous for the compound [PMID 21175892]. The involvement of CYP99A3 had already been indicated by the strong suppression of momilactone biosynthesis when CYP99A3 was knocked-out in Oryza sativa [PMID 17872948]. CYP99A3 was also able to catalyze the same oxidation sequence with 9β-stemod-13(17)-ene to form 9β-stemod-13(17)-en-19-oate via 9β-stemod-13(17)-en-19-ol and 9β-stemod-13(17)-en-19-al. Although those compounds have not yet been identified in Oryza it might provide indication towards the metabolic fate of the ambiguous 9β-stemod-13(17)-ene [PMID 21175892].
3. (-)-9β-pimara-7,15-dien-19-al + dioxygen + Red-NADPH-Hemoprotein-Reductases => (-)-9β-pimara-7,15-dien-19-oate + Ox-NADPH-Hemoprotein-Reductases + H2O + H+ (RXN-12882)
   enzyme: cytochrome P450 dependent 9β-pimara-7,15-dien-19-al monooxygenase, encoded by CYP99A3 (Os04g0178400); activated by (-)-jasmonate; evidence: PMID 21175892, 17872948. Note: Utilizing the recoded and N-terminally modified gene of CYP999A3 from Oryza sativa and expressing the rCYP99A3 in E. coli the molecular function of the cytochrome P450 dependent CYP99A3 as a 9β-pimara-7,15-diene oxidase has been demonstrated. CYP99A3 catalyzes the sequential oxidation of the C-19 methyl group of (-)-9β-pimara-7,15-diene to yield (-)-9β-pimara-7,15-dien-19-oate. Those oxidation steps include the transient formation of an diterpenoid alcohol ((-)-9β-pimara-7,15-dien-19-ol), an diterpenoid aldehyde ((-)-9β-pimara-7,15-dien-19-al) and finally the diterpenoid carboxylic acid |(-)-9β-pimara-7,15-dien-19-oate), considered an early intermediate in the momilactone A synthesis which is supported by its natural occurrence in Oryza sativa. In addition, the C19 transformation appears to be a requirement towards the formation of the 19,6-γ-lactone ring which not only finalizes the core structure of styrene but is also eponymous for the compound [PMID 21175892]. The involvement of CYP99A3 had already been indicated by the strong suppression of momilactone biosynthesis when CYP99A3 was knocked-out in Oryza sativa [PMID 17872948]. CYP99A3 was also able to catalyze the same oxidation sequence with 9β-stemod-13(17)-ene to form 9β-stemod-13(17)-en-19-oate via 9β-stemod-13(17)-en-19-ol and 9β-stemod-13(17)-en-19-al. Although those compounds have not yet been identified in Oryza it might provide indication towards the metabolic fate of the ambiguous 9β-stemod-13(17)-ene [PMID 21175892].
4. (-)-9β-pimara-7,15-dien-19-oate => 3β-hydroxy-9β-pimara-7,15-diene-19,6β-olide (RXN-15399)
   no enzyme is linked to this step in the database
5. (-)-9β-pimara-7,15-diene + Red-NADPH-Hemoprotein-Reductases + dioxygen => 6β-hydroxy-syn-pimaradiene + Ox-NADPH-Hemoprotein-Reductases + H2O (EC 1.14.14; RXN-15452)
   enzyme: syn-pimaradiene 6β-hydroxylase, encoded by CYP76M8 (Os02g0569400); activated by (-)-methyl jasmonate; evidence: PMID 22215681, 23795884. Note: The cDNA for a diterpene olefin 7-hydroxylase from Oryza sativa has been codon optimized and N-terminally modified and expressed in E. coli. The cytochrome P450 dependent monooxygenase (CYP67M8) is a promiscuous enzyme capable of hydroxylating precursor intermediates potentially involved in phytocassanes biosynthesis, shared reactions, momilactone A biosynthesis and oryzalexin D and E biosynthesis. It has been demonstrated that CYP76M8 catalyzed the 11α-hydroxylation of ent-cassa-12,15-diene to form ent-11β-hydroxycassa-12,15-diene, the 6β-hydroxylation of (-)-9β-pimara-7,15-diene yielding 6β-hydroxy-syn-pimaradiene and the conversions of ent-sandaracopimaradiene and ent-sandaracopimaradien-3β-ol on C7β to generate 7β-hydroxy-ent-sandaracopimaradiene and oryzalexin D, respectively. The involvement of CYP76M8 in the above mentioned diterpene phytoalexin pathways was demonstrated in vivo through RNAi mediated knock-out of CYP76M8 which lead to decreased amounts of phytocassanes and momilactones [PMID 22215681]. The role of CYP76M8 in oryzalexin D and E biosynthesis and the likely reaction sequence was demonstrated in more detailed biochemical assays by co-expression with the cytochrome P450 dependent diterpene olefin hydroxylase (CYP701A8) in an modular metabolic engineered system in E. coli. It could be shown that CYP76M8 prefers the 3α-olefin intermediate ent-sandaracopimaradien-3β-ol which is readily converted to oryzalexin D and has a 33fold higher catalytic efficiency than with ent-sandaracopimaradiene [PMID 23795884].
6. 6β-hydroxy-syn-pimaradiene => 3β-hydroxy-9β-pimara-7,15-diene-19,6β-olide (RXN-15453)
   no enzyme is linked to this step in the database
7. 3β-hydroxy-9β-pimara-7,15-diene-19,6β-olide + NAD(P)+ => momilactone A + NAD(P)H + H+ (EC 1.1.1.295; RXN-9290)
   enzyme: momilactone-A synthase, encoded by Os07g0664150, Os07g0664600, Os04g0179100, Os07g0665000, Os07g0664900, Os11g0523110, Os07g0664400
   enzyme: oryzalexin A synthase, encoded by MASL2 (Os04g0405300). Note: The gene encoding a multifunctional oryzalexin A synthase (MASL2) has been identified from the KOME rice cDNA databank, recombinant expressed in E. coli, purified to homogeneity and biochemically characterized in in vitro assays. It could be shown that MASL2 can carry out the hydroxyl oxidation at the C3α and C7β position of oryzalexin D yielding the respective ketone derivatives oryzalexin B and oryzalexin A. MASL2 can further ketonize the 7β hydroxyl group of oryzalexin B and the 3α-hydroxyl group of oryzalexin A, in both cases forming oryzalexin C, hence acting as oryzalexin C synthase. The enzyme belongs to the subfamily of short chain dehydrogenase/reductase (SDR) and is a paralog of momilactone A synthase with which it shares 80% amino acid identity. The MASL2 transcript is upregulated upon treatment with elicitors supporting the involvement of the protein in phytoalexin biosynthesis.
   enzyme: momilactone-A synthase, encoded by OsMAS (Os04g0179200); evidence: PMID 12005050, 17872948. Note: momilactone A, a major rice diterpene phytoalexin, can be synthesized by dehydrogenation at the 3-position of 3β-hydroxy-9β-pimara-7,15-diene-19,6β-olide in rice leaves. The enzyme responsible for this reaction, momilactone-A synthase, has been characterized in an unpure form in a soluble protein fraction prepared from UV-irradiated rice leaves. The enzyme required either NAD+ or NADP+ as a hydrogen acceptor, but was more active with NAD+.. This enzymatic activity reached a maximum 48 hr after UV-irradiation. No dehydrogenase activity was induced in detached rice leaves which had not been UV irradiated [PMID 12005050]. The gene encoding the enzyme, OsMAS, was found by its proximity to other genes involved in momilactone A biosythesis. When the gene was expressed in E. coli, an enzymatic assay of cell extracts prepared from the heteologous host verified the conversion of 3β-hydroxy-9β-pimara-7,15-diene-19,6β-olide into momilactone A [PMID 17872948].
   follows step 4

Genes (11): CYP99A3, CYP76M8, Os07g0664150, MASL2, OsMAS, Os07g0664600, Os04g0179100, Os07g0665000, Os07g0664900, Os11g0523110, Os07g0664400
